One subsystem of AGORA2 Anaerobiospirillum succiniciproducens DSM 640001, a genome-scale metabolic model of Anaerobiospirillum succiniciproducens DSM 640001, version 2.01: 11 reactions and 10 genes.

1. Deoxyribokinase, EC 2.7.1.15
   ATP + 2-deoxy-D-ribose -> 2-deoxy-D-ribose 5-phosphate(2-) + ADP + H+  (cytosol)
   Genes: g.207031.CDS.511

2. 2-dehydro-3-deoxy-D-gluconate-6-phosphate, EC 4.1.2.14
   2-Dehydro-3-deoxy-D-gluconate 6-phosphate <-> Glyceraldehyde 3-phosphate + Pyruvate  (cytosol)
   Genes: g.207031.CDS.1830 and g.207031.CDS.1830

3. Transaldolase, EC 2.2.1.2
   Glyceraldehyde 3-phosphate + Sedoheptulose 7-phosphate <-> D-Erythrose 4-phosphate + D-Fructose 6-phosphate  (cytosol)
   Genes: g.207031.CDS.1098

4. Sedoheptulose 1,7-bisphosphate D-glyceraldehyde-3-phosphate-lyase, EC 4.1.2.13
   Sedoheptulose 1,7-bisphosphate <-> Dihydroxyacetone phosphate + D-Erythrose 4-phosphate  (cytosol)
   Genes: g.207031.CDS.1076

5. Transketolase, EC 2.2.1.1
   D-Erythrose 4-phosphate + D-xylulose 5-phosphate(2-) <-> D-Fructose 6-phosphate + Glyceraldehyde 3-phosphate  (cytosol)
   Genes: g.207031.CDS.1695

6. Transketolase, EC 2.2.1.1
   alpha-D-Ribose 5-phosphate + D-xylulose 5-phosphate(2-) <-> Glyceraldehyde 3-phosphate + Sedoheptulose 7-phosphate  (cytosol)
   Genes: g.207031.CDS.1695

7. ATPSedoheptulose 7-phosphate 1-phosphotransferase, EC 2.7.1.11
   ATP + Sedoheptulose 7-phosphate -> ADP + H+ + Sedoheptulose 1,7-bisphosphate  (cytosol)
   Genes: g.207031.CDS.1150

8. Ribokinase, EC 2.7.1.15
   ATP + D-ribose -> ADP + H+ + alpha-D-Ribose 5-phosphate  (cytosol)
   Genes: g.207031.CDS.511

9. Phosphoribosylpyrophosphate Synthetase, EC 2.7.6.1
   ATP + alpha-D-Ribose 5-phosphate <-> AMP + H+ + 5-Phospho-alpha-D-ribose 1-diphosphate  (cytosol)
   Genes: g.207031.CDS.35

10. Ribose-5-Phosphate Isomerase, EC 5.3.1.6
   alpha-D-Ribose 5-phosphate <-> D-ribulose 5-phosphate(2-)  (cytosol)
   Genes: g.207031.CDS.1794

11. Ribulose 5-Phosphate 3-Epimerase, EC 5.1.3.1
   D-ribulose 5-phosphate(2-) <-> D-xylulose 5-phosphate(2-)  (cytosol)
   Genes: g.207031.CDS.2008 or g.207031.CDS.1104

Genes: g.207031.CDS.511, g.207031.CDS.1830, g.207031.CDS.1076, g.207031.CDS.1150, g.207031.CDS.35, g.207031.CDS.2008, g.207031.CDS.1104, g.207031.CDS.1794, g.207031.CDS.1098, g.207031.CDS.1695

Subsystem: Pentose phosphate pathway